Valine, leucine and isoleucine biosynthesis - Burkholderia diffusa
KEGG pathway bdf00290
Organism: Burkholderia diffusa (Prokaryotes > Bacteria > Betaproteobacteria > Burkholderia)
Derived from the reference map by orthology, which does not show that the pathway is active here.
Class: Metabolism > Amino acid metabolism

Valine/isoleucine biosynthesis, pyruvate => valine / 2-oxobutanoate => isoleucine (module M00019, complete in this genome):
Step 1: Pyruvate => (S)-2-Acetolactate. (S)-2-Acetolactate + CO2 <=> 2 Pyruvate (R00226, EC 2.2.1.6). Catalysed by acetolactate synthase I/II/III large subunit: WI26_00705, WI26_10975, WI26_17720, WI26_22260; acetolactate synthase I/III small subunit: WI26_10970.
Step 2: (S)-2-Acetolactate <=> 3-Hydroxy-3-methyl-2-oxobutanoic acid (R05071, EC 1.1.1.86). Catalysed by ketol-acid reductoisomerase: WI26_10965.
Step 3: 3-Hydroxy-3-methyl-2-oxobutanoic acid <=> (R)-2,3-Dihydroxy-3-methylbutanoate. (R)-2,3-Dihydroxy-3-methylbutanoate + NADP+ <=> 3-Hydroxy-3-methyl-2-oxobutanoic acid + NADPH + H+ (R04440, EC 1.1.1.86). Catalysed by ketol-acid reductoisomerase: WI26_10965.
* Alternative to steps 2-3: (S)-2-Acetolactate => (R)-2,3-Dihydroxy-3-methylbutanoate. (R)-2,3-Dihydroxy-3-methylbutanoate + NADP+ <=> (S)-2-Acetolactate + NADPH + H+ (R04439, EC 1.1.1.86). Catalysed by ketol-acid reductoisomerase: WI26_10965.
Step 4: (R)-2,3-Dihydroxy-3-methylbutanoate => 3-Methyl-2-oxobutanoic acid. (R)-2,3-Dihydroxy-3-methylbutanoate <=> 3-Methyl-2-oxobutanoic acid + H2O (R04441, EC 4.2.1.9). Catalysed by dihydroxy-acid dehydratase: WI26_11885, WI26_19390.
Step 5: 3-Methyl-2-oxobutanoic acid => L-Valine. L-Valine + 2-Oxoglutarate <=> 3-Methyl-2-oxobutanoic acid + L-Glutamate (R01214, EC 2.6.1.42). Catalysed by branched-chain amino acid aminotransferase: WI26_12720.
Step 6: New starting compound: 2-Oxobutanoate => (S)-2-Aceto-2-hydroxybutanoate. Pyruvate + 2-Oxobutanoate <=> (S)-2-Aceto-2-hydroxybutanoate + CO2 (R08648, EC 2.2.1.6). Catalysed by acetolactate synthase I/II/III large subunit: WI26_00705, WI26_10975, WI26_17720, WI26_22260; acetolactate synthase I/III small subunit: WI26_10970.
Step 7: (S)-2-Aceto-2-hydroxybutanoate <=> (R)-3-Hydroxy-3-methyl-2-oxopentanoate (R05069, EC 1.1.1.86). Catalysed by ketol-acid reductoisomerase: WI26_10965.
Step 8: (R)-3-Hydroxy-3-methyl-2-oxopentanoate <=> (R)-2,3-Dihydroxy-3-methylpentanoate. (R)-2,3-Dihydroxy-3-methylpentanoate + NADP+ <=> (R)-3-Hydroxy-3-methyl-2-oxopentanoate + NADPH + H+ (R05068, EC 1.1.1.86). Catalysed by ketol-acid reductoisomerase: WI26_10965.
Step 9: (R)-2,3-Dihydroxy-3-methylpentanoate => (S)-3-Methyl-2-oxopentanoic acid. (R)-2,3-Dihydroxy-3-methylpentanoate <=> (S)-3-Methyl-2-oxopentanoic acid + H2O (R05070, EC 4.2.1.9). Catalysed by dihydroxy-acid dehydratase: WI26_11885, WI26_19390.
Step 10: (S)-3-Methyl-2-oxopentanoic acid => L-Isoleucine. L-Isoleucine + 2-Oxoglutarate <=> (S)-3-Methyl-2-oxopentanoic acid + L-Glutamate (R02199, EC 2.6.1.42). Catalysed by branched-chain amino acid aminotransferase: WI26_12720.

Leucine biosynthesis, 2-oxoisovalerate => 2-oxoisocaproate (module M00432, complete in this genome):
Step 1: 3-Methyl-2-oxobutanoic acid + Acetyl-CoA => alpha-Isopropylmalate. alpha-Isopropylmalate + CoA <=> Acetyl-CoA + 3-Methyl-2-oxobutanoic acid + H2O (R01213, EC 2.3.3.13). Catalysed by 2-isopropylmalate synthase: WI26_10950, WI26_13570.
Step 2: alpha-Isopropylmalate <=> (2R,3S)-3-Isopropylmalate. alpha-Isopropylmalate <=> 2-Isopropylmaleate + H2O (R03968, EC 4.2.1.33). Catalysed by 3-isopropylmalate/(R)-2-methylmalate dehydratase large subunit: WI26_18515; 3-isopropylmalate/(R)-2-methylmalate dehydratase small subunit: WI26_18525. Then: (2R,3S)-3-Isopropylmalate <=> 2-Isopropylmaleate + H2O (R04001, EC 4.2.1.33). Catalysed by 3-isopropylmalate/(R)-2-methylmalate dehydratase large subunit: WI26_18515; 3-isopropylmalate/(R)-2-methylmalate dehydratase small subunit: WI26_18525.
Step 3: (2R,3S)-3-Isopropylmalate => 4-Methyl-2-oxopentanoate. (2R,3S)-3-Isopropylmalate + NAD+ <=> (2S)-2-Isopropyl-3-oxosuccinate + NADH + H+ (R04426, EC 1.1.1.85). Catalysed by 3-isopropylmalate dehydrogenase: WI26_18530. Then: 4-Methyl-2-oxopentanoate + CO2 <=> (2S)-2-Isopropyl-3-oxosuccinate (R01652). Non-enzymatic.

Isoleucine biosynthesis, pyruvate => 2-oxobutanoate (module M00535, partly present):
Step 1: Pyruvate => (R)-2-Methylmalate. Reaction R07399. No gene is listed for this step.
Step 2: (R)-2-Methylmalate => 2-Methylmaleate. (R)-2-Methylmalate <=> 2-Methylmaleate + H2O (R03896, EC 4.2.1.35). Catalysed by 3-isopropylmalate/(R)-2-methylmalate dehydratase large subunit: WI26_18515; 3-isopropylmalate/(R)-2-methylmalate dehydratase small subunit: WI26_18525.
Step 3: 2-Methylmaleate => D-erythro-3-Methylmalate. 2-Methylmaleate + H2O <=> D-erythro-3-Methylmalate (R03898, EC 4.2.1.35). Catalysed by 3-isopropylmalate/(R)-2-methylmalate dehydratase large subunit: WI26_18515; 3-isopropylmalate/(R)-2-methylmalate dehydratase small subunit: WI26_18525.
Step 4: D-erythro-3-Methylmalate => 2-Oxobutanoate. 2-Oxobutanoate + CO2 + NADH + H+ <=> D-erythro-3-Methylmalate + NAD+ (R00994, EC 1.1.1.85). Catalysed by 3-isopropylmalate dehydrogenase: WI26_18530.

Further reactions:
* L-Threonine => 2-Oxobutanoate. L-Threonine <=> 2-Oxobutanoate + Ammonia (R00996, EC 4.3.1.19). Catalysed by threonine dehydratase: WI26_09265, WI26_13195, eutB (WI26_29895); L-serine/L-threonine ammonia-lyase: WI26_05755.
* 3-Methyl-2-oxobutanoic acid <=> L-Valine. L-Valine + Pyruvate <=> 3-Methyl-2-oxobutanoic acid + L-Alanine (R01215, EC 2.6.1.66). Catalysed by alanine-synthesizing transaminase: WI26_08790.
* L-Leucine <=> 4-Methyl-2-oxopentanoate. L-Leucine + 2-Oxoglutarate <=> 4-Methyl-2-oxopentanoate + L-Glutamate (R01090, EC 2.6.1.42). Catalysed by branched-chain amino acid aminotransferase: WI26_12720.

Compounds on the reference map, across all species:
Pyruvate; Acetyl-CoA; 2-Oxobutanoate; L-Leucine; 3-Methyl-2-oxobutanoic acid; L-Valine; L-Threonine; 4-Methyl-2-oxopentanoate; L-Isoleucine; (S)-3-Methyl-2-oxopentanoic acid; 2-Methylmaleate; alpha-Isopropylmalate; (R)-2-Methylmalate; 2-Isopropylmaleate; 3-Hydroxy-3-methyl-2-oxobutanoic acid; (2S)-2-Isopropyl-3-oxosuccinate; (R)-2,3-Dihydroxy-3-methylbutanoate; (2R,3S)-3-Isopropylmalate; (S)-2-Aceto-2-hydroxybutanoate; (R)-2,3-Dihydroxy-3-methylpentanoate; (S)-2-Acetolactate; D-erythro-3-Methylmalate; (R)-3-Hydroxy-3-methyl-2-oxopentanoate

Modules complete in this genome:
* Valine/isoleucine biosynthesis, pyruvate => valine / 2-oxobutanoate => isoleucine (M00019)
* Isoleucine biosynthesis, threonine => 2-oxobutanoate => isoleucine (M00570)
* Leucine biosynthesis, 2-oxoisovalerate => 2-oxoisocaproate (M00432)

Related pathways:
* Glycine, serine and threonine metabolism; Valine, leucine and isoleucine degradation; Pyruvate metabolism
